Gemmobacter-aquarius (paromita98/RECONSTRUCTION-OF-GENOME-SCALE-METABOLIC-MODEL): 2-methyl-branched fatty acid beta-oxidation
Organism: Paragemmobacter aquarius
70 reactions and 2 genes.

- CoA + 3-Oxoadipyl-CoA → Acetyl-CoA + Succinyl-CoA in the cytosol. Succinyl-CoA:acetyl-CoA C-acyltransferase (EC 2.3.1.9, 2.3.1.16), no gene assigned. KEGG R00829; MetaNetX MNXR94967.
- Acetyl-CoA + Propionyl-CoA ⇌ CoA + 2-Methylacetoacetyl-CoA in the cytosol. acetyl-CoA:propanoyl-CoA 2-C-acetyltransferase (EC 2.3.1.9, 2.3.1.16), no gene assigned. KEGG R00927; MetaNetX MNXR95195.
- NAD + 2-methyl-3-hydroxy-butyryl-CoA ⇌ H+ + NADH + 2-Methylacetoacetyl-CoA in the cytosol. (2S,3S)-3-hydroxy-2-methylbutanoyl-CoA:NAD+ oxidoreductase (EC 1.1.1.178), no gene assigned. KEGG R04203; MetaNetX MNXR100550.
- NAD + 3-Hydroxy-2-methyl-butyryl-CoA ⇌ 2 H+ + NADH + 2-Methylacetoacetyl-CoA in the cytosol. 3-hydroxy-2-methylbutyryl-CoA-dehydrogenase (EC 1.1.1.178), no gene assigned.
- Acetyl-CoA + Butyryl-CoA ⇌ CoA + 3-Oxohexanoyl-CoA in the cytosol. butanoyl-CoA:acetyl-CoA C-butanoyltransferase (EC 2.3.1.9, 2.3.1.16), no gene assigned. KEGG R01177; MetaNetX MNXR95196.
- NAD + (S)-Hydroxyhexanoyl-CoA ⇌ H+ + NADH + 3-Oxohexanoyl-CoA in the cytosol. (S)-Hydroxyhexanoyl-CoA:NAD+ oxidoreductase (EC 1.1.1.35), encoded by NZ_CP028918_1_3273665_3275830. KEGG R04748; MetaNetX MNXR100543.
- Acetyl-CoA + Octanoyl-CoA ⇌ CoA + 3-Oxodecanoyl-CoA in the cytosol. Octanoyl-CoA:acetyl-CoA C-acyltransferase (EC 2.3.1.9, 2.3.1.16), no gene assigned. KEGG R03778; MetaNetX MNXR95198.
- NAD + (S)-Hydroxydecanoyl-CoA ⇌ H+ + NADH + 3-Oxodecanoyl-CoA in the cytosol. (S)-Hydroxydecanoyl-CoA:NAD+ oxidoreductase (EC 1.1.1.35), encoded by NZ_CP028918_1_3273665_3275830. KEGG R04743; MetaNetX MNXR100545.
- Acetyl-CoA + Myristoyl-CoA ⇌ CoA + 3-Oxopalmitoyl-CoA in the cytosol. myristoyl-CoA:acetylCoA C-myristoyltransferase (EC 2.3.1.9, 2.3.1.16), no gene assigned. KEGG R03991; MetaNetX MNXR95203.
- NAD + (S)-3-Hydroxyhexadecanoyl-CoA ⇌ H+ + NADH + 3-Oxopalmitoyl-CoA in the cytosol. (S)-3-Hydroxyhexadecanoyl-CoA:NAD+ oxidoreductase (EC 1.1.1.35), encoded by NZ_CP028918_1_3273665_3275830. KEGG R04737; MetaNetX MNXR100548.
- Acetyl-CoA + Decanoyl-CoA ⇌ CoA + 3-Oxododecanoyl-CoA in the cytosol. Decanoyl-CoA:acetyl-CoA C-acyltransferase (EC 2.3.1.9, 2.3.1.16), no gene assigned. KEGG R04742; MetaNetX MNXR95200.
- NAD + (S)-3-Hydroxydodecanoyl-CoA ⇌ H+ + NADH + 3-Oxododecanoyl-CoA in the cytosol. (S)-3-Hydroxydodecanoyl-CoA:NAD+ oxidoreductase (EC 1.1.1.35), encoded by NZ_CP028918_1_3273665_3275830. KEGG R04741; MetaNetX MNXR100546.
- Acetyl-CoA + Hexanoyl-CoA ⇌ CoA + 3-Oxooctanoyl-CoA in the cytosol. Hexanoyl-CoA:acetyl-CoA C-acyltransferase (EC 2.3.1.9, 2.3.1.16), no gene assigned. KEGG R04747; MetaNetX MNXR109092.
- NAD + (S)-Hydroxyoctanoyl-CoA ⇌ H+ + NADH + 3-Oxooctanoyl-CoA in the cytosol. (S)-Hydroxyoctanoyl-CoA:NAD+ oxidoreductase (EC 1.1.1.35), encoded by NZ_CP028918_1_3273665_3275830. KEGG R04745; MetaNetX MNXR100544.
- CoA + Benzoyl acetyl-CoA ⇌ H+ + Acetyl-CoA + Benzoyl-CoA in the cytosol. rxn03796 (EC 2.3.1.9, 2.3.1.16), no gene assigned. KEGG R05506; MetaNetX MNXR109642.
- Acetyl-CoA + Acyl-CoA ⇌ CoA + 3-Oxoacyl-CoA in the cytosol. Acyl-CoA:acetyl-CoA C-acyltransferase (EC 2.3.1.9, 2.3.1.16), no gene assigned. KEGG R00391; MetaNetX MNXR100928.
- NAD + (S)-3-Hydroxyacyl-CoA ⇌ H+ + NADH + 3-Oxoacyl-CoA in the cytosol. (3S)-3-Hydroxyacyl-CoA:NAD+ oxidoreductase (EC 1.1.1.35), encoded by NZ_CP028918_1_3273665_3275830. KEGG R01778; MetaNetX MNXR100551.
- Acetyl-CoA + Lauroyl-CoA ⇌ CoA + 3-Oxotetradecanoyl-CoA in the cytosol. Lauroyl-CoA:acetyl-CoA C-acyltransferase (EC 2.3.1.9, 2.3.1.16), no gene assigned. KEGG R03858; MetaNetX MNXR95201.
- H+ + NADH + 3-Oxotetradecanoyl-CoA → NAD + (S)-3-Hydroxytetradecanoyl-CoA in the cytosol. (S)-3-Hydroxytetradecanoyl-CoA:NAD+ oxidoreductase (EC 1.1.1.35), encoded by NZ_CP028918_1_3273665_3275830. KEGG R04739; MetaNetX MNXR100547.
- (S)-3-Hydroxytetradecanoyl-CoA ⇌ H2O + (2E)-Tetradecenoyl-CoA in the cytosol. (S)-3-Hydroxytetradecanoyl-CoA hydro-lyase (EC 4.2.1.17), encoded by NZ_CP028918_1_3273665_3275830. KEGG R04740; MetaNetX MNXR97891.
- H+ + FAD + Myristoyl-CoA ⇌ FADH2 + (2E)-Tetradecenoyl-CoA in the cytosol. Tetradecanoyl-CoA:(acceptor) 2,3-oxidoreductase (EC 1.3.8.8), encoded by NZ_CP028918_1_3268499_3270271. KEGG R03990; MetaNetX MNXR95300.
- Acetyl-CoA + OPC6-CoA ⇌ CoA + 3-Oxo-OPC8-CoA in the cytosol. rxn07681 (EC 2.3.1.9, 2.3.1.16), no gene assigned. KEGG R07891; MetaNetX MNXR111474.
- NAD + 3-Hydroxy-OPC8-CoA ⇌ H+ + NADH + 3-Oxo-OPC8-CoA in the cytosol. rxn07680 (EC 1.1.1.35), encoded by NZ_CP028918_1_3273665_3275830. KEGG R07890; MetaNetX MNXR111473.
- Acetyl-CoA + OPC4-CoA ⇌ CoA + 3-Oxo-OPC6-CoA in the cytosol. rxn07685 (EC 2.3.1.9, 2.3.1.16), no gene assigned. KEGG R07895; MetaNetX MNXR111478.
- NAD + 3-Hydroxy-OPC6-CoA ⇌ H+ + NADH + 3-Oxo-OPC6-CoA in the cytosol. rxn07684 (EC 1.1.1.35), encoded by NZ_CP028918_1_3273665_3275830. KEGG R07894; MetaNetX MNXR111477.
- Acetyl-CoA + (+)-7-Isojasmonic acid CoA ⇌ CoA + 3-Oxo-OPC4-CoA in the cytosol. rxn07689 (EC 2.3.1.9, 2.3.1.16), no gene assigned. KEGG R07899; MetaNetX MNXR111482.
- NAD + 3-Hydroxy-OPC4-CoA ⇌ H+ + NADH + 3-Oxo-OPC4-CoA in the cytosol. rxn07688 (EC 1.1.1.35), encoded by NZ_CP028918_1_3273665_3275830. KEGG R07898; MetaNetX MNXR111481.
- Acetyl-CoA + (4Z,7Z,10Z,13Z,16Z,19Z)-Docosahexaenoyl-CoA ⇌ CoA + (6Z,9Z,12Z,15Z,18Z,21Z)-3-Oxotetracosahexa-6,9,12,15,18,21-enoyl-CoA in the cytosol. rxn07727 (EC 2.3.1.9, 2.3.1.16), no gene assigned. KEGG R07937; MetaNetX MNXR111520.
- Acetyl-CoA + (4Z,7Z,10Z,13Z,16Z)-Docosapentaenoyl-CoA ⇌ CoA + (6Z,9Z,12Z,15Z,18Z)-3-Oxotetracosapenta-6,9,12,15,18-enoyl-CoA in the cytosol. rxn07743 (EC 2.3.1.9, 2.3.1.16), no gene assigned. KEGG R07953; MetaNetX MNXR111536.
- CoA + 7-Methyl-3-oxo-6-octenoyl-CoA ⇌ Acetyl-CoA + 5-Methylhex-4-enoyl-CoA in the cytosol. 7-methyl-3-oxo-6-octenoyl-CoA:acetyl-CoA C-acyltransferase (EC 2.3.1.9, 2.3.1.16), no gene assigned. KEGG R08091; MetaNetX MNXR111670.
- CoA + 5-Methyl-3-oxo-4-hexenoyl-CoA ⇌ H+ + Acetyl-CoA + Dimethylacryloyl-CoA in the cytosol. 3-methylcrotonyl-CoA:acetyl-CoA C-acyltransferase (EC 2.3.1.9, 2.3.1.16), no gene assigned. KEGG R08095; MetaNetX MNXR111674.
- 3-Hydroxyisovaleryl-CoA ⇌ H2O + H+ + Dimethylacryloyl-CoA in the cytosol. 3-Hydroxyisopentyl-CoA hydro-lyase (EC 4.2.1.17), encoded by NZ_CP028918_1_3273665_3275830. KEGG R04137; MetaNetX MNXR97882.
- ATP + CoA + Butyrate → PPi + H+ + AMP + Butyryl-CoA in the cytosol. Butanoate:CoA ligase (AMP-forming) (EC 6.2.1.3), no gene assigned. KEGG R01176; MetaNetX MNXR106852.
- NAD + (S)-3-Hydroxybutyryl-CoA ⇌ H+ + NADH + Acetoacetyl-CoA in the cytosol. (S)-3-Hydroxybutanoyl-CoA:NAD+ oxidoreductase (EC 1.1.1.35), encoded by NZ_CP028918_1_3273665_3275830. KEGG R01975; MetaNetX MNXR100541.
- 3-Hydroxypropanoyl-CoA ⇌ H2O + Acrylyl-CoA in the cytosol. 3-Hydroxypropionyl-CoA hydro-lyase (EC 4.2.1.17), encoded by NZ_CP028918_1_3273665_3275830. KEGG R03045; MetaNetX MNXR100691.
- H+ + FAD + Octanoyl-CoA ⇌ FADH2 + (2E)-Octenoyl-CoA in the cytosol. Octanoyl-CoA:oxygen 2-oxidoreductase (EC 1.3.8.8), encoded by NZ_CP028918_1_3268499_3270271. KEGG R03777; MetaNetX MNXR95304.
- (S)-Hydroxyoctanoyl-CoA ⇌ H2O + (2E)-Octenoyl-CoA in the cytosol. (S)-Hydroxyoctanoyl-CoA hydro-lyase (EC 4.2.1.17), encoded by NZ_CP028918_1_3273665_3275830. KEGG R04746; MetaNetX MNXR97888.
- H+ + FAD + Lauroyl-CoA ⇌ FADH2 + (2E)-Dodecenoyl-CoA in the cytosol. Lauroyl-CoA:(acceptor) 2,3-oxidoreductase (EC 1.3.8.8), encoded by NZ_CP028918_1_3268499_3270271. KEGG R03857; MetaNetX MNXR95299.
- (S)-3-Hydroxydodecanoyl-CoA ⇌ H2O + (2E)-Dodecenoyl-CoA in the cytosol. (S)-3-Hydroxydodecanoyl-CoA hydro-lyase (EC 4.2.1.17), encoded by NZ_CP028918_1_3273665_3275830. KEGG R04170; MetaNetX MNXR97890.
- 2-methyl-3-hydroxy-butyryl-CoA ⇌ H2O + Tiglyl-CoA in the cytosol. (2S,3S)-3-Hydroxy-2-methylbutanoyl-CoA hydro-liase (EC 4.2.1.17), encoded by NZ_CP028918_1_3273665_3275830. KEGG R04204; MetaNetX MNXR97894.
- H+ + NADH + Tiglyl-CoA → NAD + 2-Methylbutyryl-CoA in the cytosol. 2-methyl-branched-chain-acyl-CoA:NAD+ 2-oxidoreductase (EC 1.3.8.5, 1.3.1.52), no gene assigned.
- H2O + H+ + Tiglyl-CoA ⇌ 3-Hydroxy-2-methyl-butyryl-CoA in the cytosol. Enoyl-CoA-hydratase-1 (EC 4.2.1.17), encoded by NZ_CP028918_1_3273665_3275830.
- H2O + Methacrylyl-CoA ⇌ (S)-3-Hydroxyisobutyryl-CoA in the cytosol. (S)-3-Hydroxyisobutyryl-CoA hydro-lyase (EC 4.2.1.17), encoded by NZ_CP028918_1_3273665_3275830. MetaNetX MNXR97885.
- (S)-3-Hydroxyhexadecanoyl-CoA ⇌ H2O + (2E)-Hexadecenoyl-CoA in the cytosol. (S)-3-Hydroxyhexadecanoyl-CoA hydro-lyase (EC 4.2.1.17), encoded by NZ_CP028918_1_3273665_3275830. KEGG R04738; MetaNetX MNXR97892.
- (S)-Hydroxydecanoyl-CoA ⇌ H2O + (2E)-Decenoyl-CoA in the cytosol. (S)-Hydroxydecanoyl-CoA hydro-lyase (EC 4.2.1.17), encoded by NZ_CP028918_1_3273665_3275830. KEGG R04744; MetaNetX MNXR97889.
- H+ + FAD + Decanoyl-CoA ⇌ FADH2 + (2E)-Decenoyl-CoA in the cytosol. Decanoyl-CoA:(acceptor) 2,3-oxidoreductase (EC 1.3.8.8), encoded by NZ_CP028918_1_3268499_3270271. KEGG R04754; MetaNetX MNXR109095.
- (S)-Hydroxyhexanoyl-CoA ⇌ H2O + (2E)-Hexenoyl-CoA in the cytosol. (S)-Hydroxyhexanoyl-CoA hydro-lyase (EC 4.2.1.17), encoded by NZ_CP028918_1_3273665_3275830. KEGG R04749; MetaNetX MNXR97886.
- H+ + FAD + Hexanoyl-CoA ⇌ FADH2 + (2E)-Hexenoyl-CoA in the cytosol. Hexanoyl-CoA:(acceptor) 2,3-oxidoreductase (EC 1.3.8.8), encoded by NZ_CP028918_1_3268499_3270271. KEGG R04751; MetaNetX MNXR109093.
- NAD + 3alpha,7alpha,24-Trihydroxy-5beta-cholestanoyl-CoA ⇌ H+ + NADH + 3alpha,7alpha-Dihydroxy-5beta-24-oxocholestanoyl-CoA in the cytosol. 3alpha,7alpha,24-trihydroxy-5beta-cholestanoyl-CoA:NAD+ oxidoreductase (EC 1.1.1.35), encoded by NZ_CP028918_1_3273665_3275830. KEGG R04810; MetaNetX MNXR109134.
- CoA + 3alpha,7alpha-Dihydroxy-5beta-24-oxocholestanoyl-CoA → Propionyl-CoA + Chenodeoxyglycocholoyl-CoA in the cytosol. acetyl-CoA C-acyltransferase, putative / 3-ketoacyl-CoA thiolase, putative (EC 2.3.1.9, 2.3.1.16), no gene assigned.
- NAD + 3alpha,7alpha,12alpha,24-Tetrahydroxy-5beta-cholestanoyl-CoA ⇌ H+ + NADH + 3alpha,7alpha,12alpha-Trihydroxy-5beta-24-oxocholestanoyl-CoA in the cytosol. 3alpha,7alpha,12alpha,24-tetrahydroxy-5beta-cholestanoyl-CoA:NAD+ oxidoreductase (EC 1.1.1.35), encoded by NZ_CP028918_1_3273665_3275830. KEGG R04812; MetaNetX MNXR109136.
- NAD + (24R,25R)-3alpha,7alpha,12alpha,24-Tetrahydroxy-5beta-cholestan-26- oyl-CoA ⇌ H+ + NADH + 3alpha,7alpha,12alpha-Trihydroxy-5beta-24-oxocholestanoyl-CoA in the cytosol. 3alpha,7alpha,12alpha,24-tetrahydroxy-5beta-cholestanoyl-CoA:NAD+ oxidoreductase (EC 1.1.1.35), encoded by NZ_CP028918_1_3273665_3275830.
- NAD + (Hydroxymethylphenyl)succinyl-CoA ⇌ H+ + NADH + Benzoylsuccinyl-CoA in the cytosol. (3S)-3-Hydroxyacyl-CoA:NAD+ oxidoreductase (EC 1.1.1.35), encoded by NZ_CP028918_1_3273665_3275830. KEGG R05575; MetaNetX MNXR109693.
- H2O + cis-2-Methyl-5-isopropylhexa-2,5-dienoyl-CoA ⇌ 3-Hydroxy-2,6-dimethyl-5-methylene-heptanoyl-CoA in the cytosol. cis-2-Methyl-5-isopropylhexa-2,5-dienoyl-CoA hydro-lyase (EC 4.2.1.17), encoded by NZ_CP028918_1_3273665_3275830. KEGG R06411; MetaNetX MNXR110228.
- H2O + trans-2-Methyl-5-isopropylhexa-2,5-dienoyl-CoA ⇌ 3-Hydroxy-2,6-dimethyl-5-methylene-heptanoyl-CoA in the cytosol. trans-2-Methyl-5-isopropylhexa-2,5-dienoyl-CoA hydro-lyase (EC 4.2.1.17), encoded by NZ_CP028918_1_3273665_3275830. KEGG R06412; MetaNetX MNXR110229.
- H+ + NADH + 3-Oxoadipyl-CoA → NAD + (3S)-3-Hydroxyadipyl-CoA in the cytosol. (S)-3-hydroxyacyl-CoA:NAD+ oxidoreductase (EC 1.1.1.35), encoded by NZ_CP028918_1_3273665_3275830. KEGG R06941; MetaNetX MNXR100555.
- H2O + 5-Carboxy-2-pentenoyl-CoA ⇌ H+ + (3S)-3-Hydroxyadipyl-CoA in the cytosol. (3S)-3-hydroxyacyl-CoA hydro-lyase (EC 4.2.1.17), encoded by NZ_CP028918_1_3273665_3275830. MetaNetX MNXR110666.
- (S)-3-Hydroxyacyl-CoA ⇌ H2O + trans-2-Enoyl-CoA in the cytosol. (3S)-3-Hydroxyacyl-CoA hydro-lyase (EC 4.2.1.17), encoded by NZ_CP028918_1_3273665_3275830. KEGG R02685; MetaNetX MNXR107667.
- (R)-3-Hydroxyacyl-CoA ⇌ H2O + cis-2,3-Dehydroacyl-CoA in the cytosol. (3R)-3-Hydroxyacyl-CoA hydro-lyase (EC 4.2.1.17), encoded by NZ_CP028918_1_3273665_3275830. KEGG R03224; MetaNetX MNXR108030.
- 3-Hydroxy-OPC8-CoA ⇌ H2O + trans-2-Enoyl-OPC8-CoA in the cytosol. rxn07679 (EC 4.2.1.17), encoded by NZ_CP028918_1_3273665_3275830. KEGG R07889; MetaNetX MNXR111472.
- 3-Hydroxy-OPC6-CoA ⇌ H2O + trans-2-Enoyl-OPC6-CoA in the cytosol. rxn07683 (EC 4.2.1.17), encoded by NZ_CP028918_1_3273665_3275830. KEGG R07893; MetaNetX MNXR111476.
- 3-Hydroxy-OPC4-CoA ⇌ H2O + trans-2-Enoyl-OPC4-CoA in the cytosol. rxn07687 (EC 4.2.1.17), encoded by NZ_CP028918_1_3273665_3275830. KEGG R07897; MetaNetX MNXR111480.
- H2O + (2E)-5-Methylhexa-2,4-dienoyl-CoA ⇌ 3-Hydroxy-5-methylhex-4-enoyl-CoA in the cytosol. 3-hydroxy-5-methylhex-4-enoyl-CoA hydro-lyase (EC 4.2.1.17), encoded by NZ_CP028918_1_3273665_3275830. KEGG R08093; MetaNetX MNXR111672.
- NAD + 3-Hydroxy-5-methylhex-4-enoyl-CoA ⇌ H+ + NADH + 5-Methyl-3-oxo-4-hexenoyl-CoA in the cytosol. 3-hydroxy-5-methylhex-4-enoyl-CoA:NAD+ oxidoreductase (EC 1.1.1.35), encoded by NZ_CP028918_1_3273665_3275830. KEGG R08094; MetaNetX MNXR111673.
- (S)-3-Hydroxyoctadecanoyl-CoA ⇌ H2O + (2E)-Octadecenoyl-CoA in the cytosol. 3-hydroxyacyl-CoA dehydratase (3-hydroxyoctadecanoyl-CoA) (EC 4.2.1.17), encoded by NZ_CP028918_1_3273665_3275830.
- NAD + (S)-3-Hydroxyoctadecanoyl-CoA → H+ + NADH + 3-Oxostearoyl-CoA in the cytosol. 3-hydroxyacyl-CoA dehydrogenase (3-oxooctadecanoyl-CoA) (EC 1.1.1.35), encoded by NZ_CP028918_1_3273665_3275830.
- CoA + 3-Oxostearoyl-CoA → H+ + Acetyl-CoA + Palmitoyl-CoA in the cytosol. 3-ketoacyl-CoA thiolase (EC 2.3.1.9, 2.3.1.16), no gene assigned.
- H+ + FAD + Palmitoyl-CoA → FADH2 + (2E)-Hexadecenoyl-CoA in the cytosol. Palmitoyl-CoA:oxygen 2-oxidoreductase (EC 1.3.8.8), encoded by NZ_CP028918_1_3268499_3270271. KEGG R01279; MetaNetX MNXR95301.
- H2O + H+ + Methacrylyl-CoA ⇌ 3-Hydroxyisobutyryl-CoA in the cytosol. Enoyl-CoA hydratase (EC 4.2.1.17), encoded by NZ_CP028918_1_3273665_3275830.
- NAD + (2R)-3-hydroxy-2-methylpropanoate ⇌ H+ + NADH + (2S)-2-methyl-3-oxopropanoate in the cytosol. 3-Hydroxy-2-methylpropanoate:NAD+ oxidoreductase (EC 1.1.1.35), encoded by NZ_CP028918_1_3273665_3275830.